Pathway: Pentose phosphate pathway - Vulpes vulpes (red fox)
KEGG pathway vvp00030
Organism: Vulpes vulpes (red fox) (Eukaryotes > Animals > Mammals > Carnivora)
Derived from the reference map by orthology, which does not show that the pathway is active here.
Class: Metabolism > Carbohydrate metabolism

[Pentose phosphate pathway (Pentose phosphate cycle) (module M00004, complete in this genome)]
1) beta-D-Glucose 6-phosphate => D-Glucono-1,5-lactone 6-phosphate. beta-D-Glucose 6-phosphate + NADP+ <=> D-Glucono-1,5-lactone 6-phosphate + NADPH + H+ (R02736, EC 1.1.1.363, 1.1.1.49). Catalysed by glucose-6-phosphate 1-dehydrogenase: G6PD (112911509); hexose-6-phosphate dehydrogenase: H6PD (112924670). Alternatively: beta-D-Glucose 6-phosphate + NAD+ <=> D-Glucono-1,5-lactone 6-phosphate + NADH + H+ (R10907, EC 1.1.1.363). Catalysed by glucose-6-phosphate 1-dehydrogenase: G6PD.
2) D-Glucono-1,5-lactone 6-phosphate => 6-Phospho-D-gluconate. D-Glucono-1,5-lactone 6-phosphate + H2O <=> 6-Phospho-D-gluconate (R02035, EC 3.1.1.31). Catalysed by 6-phosphogluconolactonase: PGLS (112913106); hexose-6-phosphate dehydrogenase: H6PD.
3) 6-Phospho-D-gluconate => D-Ribulose 5-phosphate. 6-Phospho-D-gluconate + NADP+ <=> D-Ribulose 5-phosphate + CO2 + NADPH + H+ (R01528, EC 1.1.1.44). Catalysed by 6-phosphogluconate dehydrogenase: PGD (112929731). Alternatively: 6-Phospho-D-gluconate + NAD+ <=> D-Ribulose 5-phosphate + CO2 + NADH + H+ (R10221, EC 1.1.1.343). Catalysed by 6-phosphogluconate dehydrogenase: PGD.
4) D-Ribulose 5-phosphate <=> D-Xylulose 5-phosphate (R01529, EC 5.1.3.1). Catalysed by ribulose-phosphate 3-epimerase: RPE (112922595).
5) From the product of step 3: D-Ribulose 5-phosphate <=> D-Ribose 5-phosphate. D-Ribose 5-phosphate <=> D-Ribulose 5-phosphate (R01056, EC 5.3.1.6). Catalysed by ribose 5-phosphate isomerase A: RPIA (112916652).
6) D-Ribose 5-phosphate + D-Xylulose 5-phosphate <=> Sedoheptulose 7-phosphate + D-Glyceraldehyde 3-phosphate. Sedoheptulose 7-phosphate + D-Glyceraldehyde 3-phosphate <=> D-Ribose 5-phosphate + D-Xylulose 5-phosphate (R01641, EC 2.2.1.1). Catalysed by transketolase: TKT (112910119), TKTL1 (112911489), 112923857.
7) Sedoheptulose 7-phosphate + D-Glyceraldehyde 3-phosphate <=> D-Erythrose 4-phosphate + D-Fructose 6-phosphate (R08575, EC 2.2.1.2). Catalysed by transaldolase: TALDO1 (112914438).
8) D-Erythrose 4-phosphate + D-Xylulose 5-phosphate <=> D-Fructose 6-phosphate + D-Glyceraldehyde 3-phosphate. D-Fructose 6-phosphate + D-Glyceraldehyde 3-phosphate <=> D-Erythrose 4-phosphate + D-Xylulose 5-phosphate (R01067, EC 2.2.1.1). Catalysed by transketolase: TKT, TKTL1, 112923857.
9) D-Fructose 6-phosphate <=> alpha-D-Glucose 6-phosphate. alpha-D-Glucose 6-phosphate <=> D-Fructose 6-phosphate (R13199, EC 5.3.1.9). Catalysed by glucose-6-phosphate isomerase: GPI (112928437).
10) alpha-D-Glucose 6-phosphate <=> beta-D-Glucose 6-phosphate (R02739, EC 5.3.1.9). Catalysed by glucose-6-phosphate isomerase: GPI.

[Further reactions]
  D-Fructose 6-phosphate => D-Fructose 1,6-bisphosphate. ATP + D-Fructose 6-phosphate <=> ADP + D-Fructose 1,6-bisphosphate (R00756, EC 2.7.1.11). Catalysed by 6-phosphofructokinase 1: PFKL (112909527), PFKM (112921217), PFKP (112933776).
  D-Fructose 1,6-bisphosphate <=> D-Glyceraldehyde 3-phosphate. D-Fructose 1,6-bisphosphate <=> Glycerone phosphate + D-Glyceraldehyde 3-phosphate (R01068, EC 4.1.2.13). Catalysed by fructose-bisphosphate aldolase, class I: 112925837, ALDOA (112929206), ALDOB (112930865), ALDOC (112933057).
  D-Ribose 5-phosphate <=> 5-Phospho-alpha-D-ribose 1-diphosphate. ATP + D-Ribose 5-phosphate <=> AMP + 5-Phospho-alpha-D-ribose 1-diphosphate (R01049, EC 2.7.6.1). Catalysed by ribose-phosphate pyrophosphokinase: PRPS1L1 (112915815), PRPS1 (112932027), PRPS2 (112932388).
  D-Fructose 1,6-bisphosphate => D-Fructose 6-phosphate. D-Fructose 1,6-bisphosphate + H2O <=> D-Fructose 6-phosphate + Orthophosphate (R00762, EC 3.1.3.11). Catalysed by fructose-1,6-bisphosphatase I: FBP1 (112908705), FBP2 (112908710).
  alpha-D-Glucose 6-phosphate <=> beta-D-Fructose 6-phosphate (R02740, EC 5.3.1.9). Catalysed by glucose-6-phosphate isomerase: GPI.
  D-Gluconic acid => 6-Phospho-D-gluconate. ATP + D-Gluconic acid <=> ADP + 6-Phospho-D-gluconate (R01737, EC 2.7.1.12). Catalysed by gluconokinase: IDNK (112911621).
  D-Glycerate => 2-Phospho-D-glycerate. D-Glycerate + ATP <=> 2-Phospho-D-glycerate + ADP (R08572, EC 2.7.1.165). Catalysed by glycerate 2-kinase: GLYCTK (112910564).
  D-Glucono-1,5-lactone => D-Gluconic acid. D-Glucono-1,5-lactone + H2O <=> D-Gluconic acid (R01519, EC 3.1.1.17). Catalysed by gluconolactonase: RGN (112907278).
  D-Ribose <=> D-Ribose 5-phosphate. ATP + D-Ribose <=> ADP + D-Ribose 5-phosphate (R01051, EC 2.7.1.15). Catalysed by ribokinase: RBKS (112933004).
  alpha-D-Ribose 1-phosphate <=> D-Ribose 5-phosphate (R01057, EC 5.4.2.2, 5.4.2.7). Catalysed by phosphoglucomutase: PGM1 (112926066); phosphoglucomutase / phosphopentomutase: PGM2 (112919204).
  Sedoheptulose => Sedoheptulose 7-phosphate. ATP + Sedoheptulose <=> ADP + Sedoheptulose 7-phosphate (R01844, EC 2.7.1.14). Catalysed by sedoheptulokinase: SHPK (112911418).
  2-Deoxy-D-ribose 1-phosphate <=> 2-Deoxy-D-ribose 5-phosphate (R02749, EC 5.4.2.7). Catalysed by phosphoglucomutase / phosphopentomutase: PGM2.
  2-Deoxy-D-ribose 5-phosphate <=> D-Glyceraldehyde 3-phosphate. 2-Deoxy-D-ribose 5-phosphate <=> D-Glyceraldehyde 3-phosphate + Acetaldehyde (R01066, EC 4.1.2.4). Catalysed by deoxyribose-phosphate aldolase: DERA (112917485).
  Deoxyribose <=> 2-Deoxy-D-ribose 5-phosphate. 2-Deoxy-D-ribose 5-phosphate + ADP <=> Deoxyribose + ATP (R02750, EC 2.7.1.15). Catalysed by ribokinase: RBKS.

[Modules complete in this genome]
  Pentose phosphate pathway (Pentose phosphate cycle) (M00004)
  PRPP biosynthesis, ribose-5P => PRPP (M00005)
  Pentose phosphate pathway, oxidative phase, glucose-6P => ribulose-5P (M00006)
  Pentose phosphate pathway, non-oxidative phase, fructose-6P => ribose-5P (M00007)
